# RNA biosynthesis > organelle machinery > RNA polymerase activities > plastid-encoded RNA polymerase (PEP) complex > regulatory co-factor components > component TAC7

Organism: Pisum sativum
Source: MapMan bin assignment (PLAZA 5.0)

Genes assigned to this bin (1):
- Psat5g075920

Identifier: 15.6.1.2.3.2
Parent bin: RNA biosynthesis > organelle machinery > RNA polymerase activities > plastid-encoded RNA polymerase (PEP) complex > regulatory co-factor components
